Transition from vegetative to reproductive shoot apical meristem

Organism: Marchantia polymorpha
Source: Plant Reactome R-MPO-8934257; GO: inflorescence development (GO:0010229)

Inferred computationally, by protein orthology, from the curated rice pathway; names of forms and residue numbers follow that pathway's proteins.

Parent pathway: Inflorescence development

Steps (the source gives no order):

(1) Translocation of Hd3a:14-3-3 tetramer
Equation: Hd3a:GF14C heterotetramer [cytosol] → Hd3a:14-3-3 tetramer [nucleoplasm]
Where:
  Hd3a:GF14C heterotetramer = complex of 2 Mp1g06270, 2 Ghost homologue of Hd3a
  Hd3a:14-3-3 tetramer = complex of 2 Ghost homologue of Hd3a, 2 Mp1g06270

(2) Translocation of RFT1:14-3-3 tetramer
Equation: RFT1:14-3-3 tetramer [cytosol] → RFT1:14-3-3 tetramer [nucleoplasm]
Where:
  RFT1:14-3-3 tetramer = complex of 2 Mp1g06270, 2 Ghost homologue of RFT1

Genes (1): Mp1g06270